Protein processing in endoplasmic reticulum - Priestia koreensis
KEGG pathway pks04141
Organism: Priestia koreensis (Prokaryotes > Bacteria > Bacilli > Priestia)
Projected from a reference pathway through KEGG orthologs, so not all of it need apply to this organism.
Class: Genetic Information Processing > Folding, sorting and degradation

Genes:
  htpG (IE339_10260): molecular chaperone HtpG [K04079]
  IE339_11435: Hsp20 family protein [K13993]
  IE339_15790: Hsp20/alpha crystallin family protein [K13993]
